# Peptidoglycan biosynthesis - Agrobacterium rubi
KEGG pathway arui00550
Organism: Agrobacterium rubi (Prokaryotes > Bacteria > Alphaproteobacteria > Agrobacterium)
Projected from a reference pathway through KEGG orthologs, so not all of it need apply to this organism.
Class: Metabolism > Glycan biosynthesis and metabolism

Peptidoglycan is a macromolecule made of long aminosugar strands cross-linked by short peptides. It forms the cell wall in bacteria surrounding the cytoplasmic membrane. The glycan strands are typically comprised of repeating N-acetylglucosamine (GlcNAc) and N-acetylmuramic acid (MurNAc) disaccharides. Each MurNAc is linked to a peptide of three to five amino acid residues. Disaccharide subunits are first assembled on the cytoplasmic side of the bacterial membrane on a polyisoprenoid anchor (lipid I and II). Polymerization of disaccharide subunits by transglycosylases and cross-linking of glycan strands by transpeptidases occur on the other side of the membrane. Bacterial cell wall biosynthesis inhibitors form a major class of antibiotics.

## Reactions
- UDP-N-acetyl-alpha-D-glucosamine => UDP-N-acetyl-3-(1-carboxyvinyl)-D-glucosamine. Phosphoenolpyruvate + UDP-N-acetyl-alpha-D-glucosamine <=> UDP-N-acetyl-3-(1-carboxyvinyl)-D-glucosamine + Orthophosphate (R00660, EC 2.5.1.7). Catalysed by UDP-N-acetylglucosamine 1-carboxyvinyltransferase: murA (G6M88_10020).
- UDP-N-acetyl-3-(1-carboxyvinyl)-D-glucosamine => UDP-N-acetylmuramate. UDP-N-acetylmuramate + NAD+ <=> UDP-N-acetyl-3-(1-carboxyvinyl)-D-glucosamine + NADH + H+ (R03191, EC 1.3.1.98). Catalysed by UDP-N-acetylmuramate dehydrogenase: murB (G6M88_03010).
- UDP-N-acetylmuramate => UDP-N-acetylmuramoyl-L-alanine. ATP + UDP-N-acetylmuramate + L-Alanine <=> ADP + Orthophosphate + UDP-N-acetylmuramoyl-L-alanine (R03193, EC 6.3.2.8). Catalysed by UDP-N-acetylmuramate--alanine ligase: G6M88_03015.
- UDP-N-acetylmuramoyl-L-alanine => UDP-N-acetylmuramoyl-L-alanyl-D-glutamate. ATP + UDP-N-acetylmuramoyl-L-alanine + D-Glutamate <=> ADP + Orthophosphate + UDP-N-acetylmuramoyl-L-alanyl-D-glutamate (R02783, EC 6.3.2.9). Catalysed by UDP-N-acetylmuramoylalanine--D-glutamate ligase: G6M88_03030.
- UDP-N-acetylmuramoyl-L-alanyl-gamma-D-glutamyl-L-lysine + D-Alanyl-D-alanine => UDPMurNAc(oyl-L-Ala-D-gamma-Glu-L-Lys-D-Ala-D-Ala). ATP + UDP-N-acetylmuramoyl-L-alanyl-gamma-D-glutamyl-L-lysine + D-Alanyl-D-alanine <=> ADP + Orthophosphate + UDPMurNAc(oyl-L-Ala-D-gamma-Glu-L-Lys-D-Ala-D-Ala) (R04573, EC 6.3.2.10). Catalysed by UDP-N-acetylmuramoyl-tripeptide--D-alanyl-D-alanine ligase: G6M88_03040.
- UDPMurNAc(oyl-L-Ala-D-gamma-Glu-L-Lys-D-Ala-D-Ala) + di-trans,poly-cis-Undecaprenyl phosphate => MurAc(oyl-L-Ala-D-gamma-Glu-L-Lys-D-Ala-D-Ala)-diphospho-undecaprenol. UDPMurNAc(oyl-L-Ala-D-gamma-Glu-L-Lys-D-Ala-D-Ala) + di-trans,poly-cis-Undecaprenyl phosphate <=> UMP + MurAc(oyl-L-Ala-D-gamma-Glu-L-Lys-D-Ala-D-Ala)-diphospho-undecaprenol (R05629, EC 2.7.8.13). Catalysed by phospho-N-acetylmuramoyl-pentapeptide-transferase: G6M88_03035.
- MurAc(oyl-L-Ala-D-gamma-Glu-L-Lys-D-Ala-D-Ala)-diphospho-undecaprenol => Undecaprenyl-diphospho-N-acetylmuramoyl-(N-acetylglucosamine)-L-alanyl-gamma-D-glutamyl-L-lysyl-D-alanyl-D-alanine. MurAc(oyl-L-Ala-D-gamma-Glu-L-Lys-D-Ala-D-Ala)-diphospho-undecaprenol + UDP-N-acetyl-alpha-D-glucosamine <=> Undecaprenyl-diphospho-N-acetylmuramoyl-(N-acetylglucosamine)-L-alanyl-gamma-D-glutamyl-L-lysyl-D-alanyl-D-alanine + UDP (R05662, EC 2.4.1.227). Catalysed by UDP-N-acetylglucosamine--N-acetylmuramyl-(pentapeptide) pyrophosphoryl-undecaprenol N-acetylglucosamine transferase: murG (G6M88_03020).
- UDP-N-acetylmuramoyl-L-alanyl-D-glutamate => UDP-N-acetylmuramoyl-L-alanyl-gamma-D-glutamyl-meso-2,6-diaminopimelate. ATP + UDP-N-acetylmuramoyl-L-alanyl-D-glutamate + meso-2,6-Diaminoheptanedioate <=> ADP + Orthophosphate + UDP-N-acetylmuramoyl-L-alanyl-gamma-D-glutamyl-meso-2,6-diaminopimelate (R02788, EC 6.3.2.13). Catalysed by UDP-N-acetylmuramoyl-L-alanyl-D-glutamate--2,6-diaminopimelate ligase: G6M88_03045.
- UDP-N-acetylmuramoyl-L-alanyl-gamma-D-glutamyl-meso-2,6-diaminopimelate + D-Alanyl-D-alanine => UDP-N-acetylmuramoyl-L-alanyl-D-glutamyl-6-carboxy-L-lysyl-D-alanyl-D-alanine. ATP + UDP-N-acetylmuramoyl-L-alanyl-gamma-D-glutamyl-meso-2,6-diaminopimelate + D-Alanyl-D-alanine <=> ADP + Orthophosphate + UDP-N-acetylmuramoyl-L-alanyl-D-glutamyl-6-carboxy-L-lysyl-D-alanyl-D-alanine (R04617, EC 6.3.2.10). Catalysed by UDP-N-acetylmuramoyl-tripeptide--D-alanyl-D-alanine ligase: G6M88_03040.
- UDP-N-acetylmuramoyl-L-alanyl-D-glutamyl-6-carboxy-L-lysyl-D-alanyl-D-alanine + di-trans,poly-cis-Undecaprenyl phosphate => Undecaprenyl-diphospho-N-acetylmuramoyl-L-alanyl-D-glutamyl-meso-2,6-diaminopimeloyl-D-alanyl-D-alanine. UDP-N-acetylmuramoyl-L-alanyl-D-glutamyl-6-carboxy-L-lysyl-D-alanyl-D-alanine + di-trans,poly-cis-Undecaprenyl phosphate <=> UMP + Undecaprenyl-diphospho-N-acetylmuramoyl-L-alanyl-D-glutamyl-meso-2,6-diaminopimeloyl-D-alanyl-D-alanine (R05630, EC 2.7.8.13). Catalysed by phospho-N-acetylmuramoyl-pentapeptide-transferase: G6M88_03035.
- Undecaprenyl-diphospho-N-acetylmuramoyl-L-alanyl-D-glutamyl-meso-2,6-diaminopimeloyl-D-alanyl-D-alanine => Undecaprenyl-diphospho-N-acetylmuramoyl-(N-acetylglucosamine)-L-alanyl-D-glutamyl-meso-2,6-diaminopimeloyl-D-alanyl-D-alanine. Undecaprenyl-diphospho-N-acetylmuramoyl-L-alanyl-D-glutamyl-meso-2,6-diaminopimeloyl-D-alanyl-D-alanine + UDP-N-acetyl-alpha-D-glucosamine <=> Undecaprenyl-diphospho-N-acetylmuramoyl-(N-acetylglucosamine)-L-alanyl-D-glutamyl-meso-2,6-diaminopimeloyl-D-alanyl-D-alanine + UDP (R05032, EC 2.4.1.227). Catalysed by UDP-N-acetylglucosamine--N-acetylmuramyl-(pentapeptide) pyrophosphoryl-undecaprenol N-acetylglucosamine transferase: murG.
- UDP-N-acetyl-3-(1-carboxyvinyl)-D-glucosamine => UDP-N-acetylmuramate. UDP-N-acetylmuramate + NADP+ <=> UDP-N-acetyl-3-(1-carboxyvinyl)-D-glucosamine + NADPH + H+ (R03192, EC 1.3.1.98). Catalysed by UDP-N-acetylmuramate dehydrogenase: murB.
- D-Alanine <=> D-Alanyl-D-alanine. ATP + 2 D-Alanine <=> ADP + Orthophosphate + D-Alanyl-D-alanine (R01150, EC 6.3.2.4). Catalysed by D-alanine-D-alanine ligase: G6M88_03000.
- trans,trans-Farnesyl diphosphate => di-trans,poly-cis-Undecaprenyl diphosphate. trans,trans-Farnesyl diphosphate + 8 Isopentenyl diphosphate <=> di-trans,poly-cis-Undecaprenyl diphosphate + 8 Diphosphate (R06447, EC 2.5.1.31). Catalysed by undecaprenyl diphosphate synthase: G6M88_00270.
- di-trans,poly-cis-Undecaprenyl diphosphate => di-trans,poly-cis-Undecaprenyl phosphate. di-trans,poly-cis-Undecaprenyl diphosphate + H2O <=> di-trans,poly-cis-Undecaprenyl phosphate + Orthophosphate (R05627, EC 3.6.1.27). Catalysed by undecaprenyl-diphosphatase: G6M88_12260.

## Other genes on the map
- mtgA (G6M88_06930): monofunctional biosynthetic peptidoglycan transglycosylase [K03814; EC 2.4.99.28]
- G6M88_01095: penicillin-binding protein 1A [K05366; EC 2.4.99.28, 3.4.16.4]
- G6M88_07865: penicillin-binding protein [K05366; EC 2.4.99.28, 3.4.16.4]
- G6M88_11840: penicillin-binding protein [K05366; EC 2.4.99.28, 3.4.16.4]
- pbpC (G6M88_21410): penicillin-binding protein 1C [K05367; EC 2.4.99.28]
- ftsW (G6M88_03025): putative lipid II flippase FtsW [K03588; EC 2.4.99.28]
- G6M88_03050: penicillin-binding protein 2 [K03587; EC 3.4.16.4]
- G6M88_12880: penicillin-binding protein 2 [K03587; EC 3.4.16.4]
- G6M88_00470: D-alanyl-D-alanine carboxypeptidase [K07258; EC 3.4.16.4]
- G6M88_00520: D-alanyl-D-alanine carboxypeptidase [K07258; EC 3.4.16.4]
- G6M88_04155: D-alanyl-D-alanine carboxypeptidase [K07258; EC 3.4.16.4]

## Compounds on the reference map, across all species
UDP-N-acetyl-alpha-D-glucosamine; D-Alanine; trans,trans-Farnesyl diphosphate; UDP-N-acetylmuramoyl-L-alanyl-D-glutamate; D-Alanyl-D-alanine; UDP-N-acetylmuramate; UDP-N-acetylmuramoyl-L-alanine; di-trans,poly-cis-Undecaprenyl diphosphate; UDP-N-acetyl-3-(1-carboxyvinyl)-D-glucosamine; UDPMurNAc(oyl-L-Ala-D-gamma-Glu-L-Lys-D-Ala-D-Ala); MurAc(oyl-L-Ala-D-gamma-Glu-L-Lys-D-Ala-D-Ala)-diphospho-undecaprenol; UDP-N-acetylmuramoyl-L-alanyl-gamma-D-glutamyl-meso-2,6-diaminopimelate; UDP-N-acetylmuramoyl-L-alanyl-D-glutamyl-6-carboxy-L-lysyl-D-alanyl-D-alanine; UDP-N-acetylmuramoyl-L-alanyl-gamma-D-glutamyl-L-lysine; Undecaprenyl-diphospho-N-acetylmuramoyl-(N-acetylglucosamine)-L-alanyl-gamma-D-glutamyl-L-lysyl-D-alanyl-D-alanine; Undecaprenyl-diphospho-N-acetylmuramoyl-(N-acetylglucosamine)-L-alanyl-D-isoglutaminyl-L-lysyl-D-alanyl-D-alanine; Undecaprenyl-diphospho-N-acetylmuramoyl-(N-acetylglucosamine)-L-alanyl-D-isoglutaminyl-L-lysyl-(glycyl)5-D-alanyl-D-alanine; Crosslinked peptidoglycan; Undecaprenyl-diphospho-N-acetylmuramoyl-L-alanyl-D-glutamyl-meso-2,6-diaminopimeloyl-D-alanyl-D-alanine; Undecaprenyl-diphospho-N-acetylmuramoyl-(N-acetylglucosamine)-L-alanyl-D-glutamyl-meso-2,6-diaminopimeloyl-D-alanyl-D-alanine; Undecaprenyl-diphospho-N-acetylmuramoyl-(N-acetylglucosamine)-L-alanyl-D-isoglutaminyl-L-lysyl-(glycyl)-D-alanyl-D-alanine; Undecaprenyl-diphospho-N-acetylmuramoyl-(N-acetylglucosamine)-L-alanyl-D-isoglutaminyl-L-lysyl-(glycyl)3-D-alanyl-D-alanine; Undecaprenyl-diphospho-N-acetylmuramoyl-(N-acetylglucosamine)-L-alanyl-gamma-D-glutamyl-L-lysyl-(L-alanyl-L-alanyl)-D-alanyl-D-alanine; Undecaprenyl-diphospho-N-acetylmuramoyl-(N-acetylglucosamine)-L-alanyl-gamma-D-glutamyl-L-lysyl-(L-alanyl)-D-alanyl-D-alanine; di-trans,poly-cis-Undecaprenyl phosphate; di-trans,poly-cis-Undecaprenol; UDP-N-acetyl-alpha-D-muramoyl-L-alanyl-L-glutamate

## Related pathways
- D-Amino acid metabolism; Amino sugar and nucleotide sugar metabolism; Terpenoid backbone biosynthesis
